Pathway: Arginine biosynthesis - Sulfurospirillum barnesii
KEGG pathway sba00220
Organism: Sulfurospirillum barnesii (Prokaryotes > Bacteria > Campylobacterota > Sulfurospirillum)
Derived from the reference map by orthology, which does not show that the pathway is active here.
Class: Metabolism > Amino acid metabolism

## Ornithine biosynthesis, glutamate => ornithine (module M00028, complete in this genome)
(1) L-Glutamate => N-Acetyl-L-glutamate. Acetyl-CoA + L-Glutamate <=> CoA + N-Acetyl-L-glutamate (R00259, EC 2.3.1.1). Catalysed by amino-acid N-acetyltransferase: Sulba_0722; glutamate N-acetyltransferase / amino-acid N-acetyltransferase: Sulba_1676.
(2) N-Acetyl-L-glutamate => N-Acetyl-L-glutamate 5-phosphate. ATP + N-Acetyl-L-glutamate <=> ADP + N-Acetyl-L-glutamate 5-phosphate (R02649, EC 2.7.2.8). Catalysed by acetylglutamate kinase: Sulba_1413.
(3) N-Acetyl-L-glutamate 5-phosphate => N-Acetyl-L-glutamate 5-semialdehyde. N-Acetyl-L-glutamate 5-semialdehyde + Orthophosphate + NADP+ <=> N-Acetyl-L-glutamate 5-phosphate + NADPH + H+ (R03443, EC 1.2.1.38). Catalysed by N-acetyl-gamma-glutamyl-phosphate reductase: Sulba_0220.
(4) N-Acetyl-L-glutamate 5-semialdehyde => N-Acetylornithine. N-Acetylornithine + 2-Oxoglutarate <=> N-Acetyl-L-glutamate 5-semialdehyde + L-Glutamate (R02283, EC 2.6.1.11). Catalysed by acetylornithine/N-succinyldiaminopimelate aminotransferase: Sulba_0932.
(5) N-Acetylornithine <=> L-Ornithine. N-Acetylornithine + L-Glutamate <=> L-Ornithine + N-Acetyl-L-glutamate (R02282, EC 2.3.1.35). Catalysed by glutamate N-acetyltransferase / amino-acid N-acetyltransferase: Sulba_1676.

## Arginine biosynthesis, ornithine => arginine (module M00844, complete in this genome)
(1) Carbamoyl phosphate + L-Ornithine => L-Citrulline. Carbamoyl phosphate + L-Ornithine <=> Orthophosphate + L-Citrulline (R01398, EC 2.1.3.3). Catalysed by ornithine carbamoyltransferase: Sulba_0427.
(2) L-Citrulline + L-Aspartate => N-(L-Arginino)succinate. ATP + L-Citrulline + L-Aspartate <=> AMP + Diphosphate + N-(L-Arginino)succinate (R01954, EC 6.3.4.5). Catalysed by argininosuccinate synthase: Sulba_1237.
(3) N-(L-Arginino)succinate => L-Arginine + Fumarate. N-(L-Arginino)succinate <=> Fumarate + L-Arginine (R01086, EC 4.3.2.1). Catalysed by argininosuccinate lyase: Sulba_0662.

## Ornithine-ammonia cycle (module M00978, partly present)
(1) Ammonia => L-Glutamine. ATP + L-Glutamate + Ammonia <=> ADP + Orthophosphate + L-Glutamine (R00253, EC 6.3.1.2). Catalysed by glutamine synthetase: Sulba_1728.
(2) L-Glutamine => Carbamoyl phosphate. 2 ATP + L-Glutamine + HCO3- + H2O <=> 2 ADP + Orthophosphate + L-Glutamate + Carbamoyl phosphate (R00575, EC 6.3.5.5). Catalysed by carbamoyl-phosphate synthase large subunit: Sulba_0206; carbamoyl-phosphate synthase small subunit: Sulba_2037.
(3) Carbamoyl phosphate => L-Citrulline. Reaction R01398 (Sulba_0427), as in step 1 of module M00844.
(4) L-Citrulline => N-(L-Arginino)succinate. Reaction R01954 (Sulba_1237), as in step 2 of module M00844.
(5) N-(L-Arginino)succinate => L-Arginine. Reaction R01086 (Sulba_0662), as in step 3 of module M00844.
(6) L-Arginine => CO2 + Ammonia. Reaction R13308. No gene is listed for this step.

## Further reactions
* L-Glutamate <=> Ammonia. L-Glutamate + NADP+ + H2O <=> 2-Oxoglutarate + Ammonia + NADPH + H+ (R00248, EC 1.4.1.4). Catalysed by glutamate dehydrogenase (NADP+): Sulba_2425.
* L-Glutamine => Ammonia. L-Glutamine + H2O <=> L-Glutamate + Ammonia (R00256, EC 3.5.1.2, 6.3.5.5). Catalysed by carbamoyl-phosphate synthase large subunit: Sulba_0206; carbamoyl-phosphate synthase small subunit: Sulba_2037; phosphoribosylformylglycinamidine synthase subunit PurQ / glutaminase: Sulba_1466.
* 2-Oxoglutarate => L-Glutamate. L-Aspartate + 2-Oxoglutarate <=> Oxaloacetate + L-Glutamate (R00355, EC 2.6.1.1). Catalysed by aspartate aminotransferase: Sulba_1313.

## Modules complete in this genome
* Ornithine biosynthesis, glutamate => ornithine (M00028)
* Arginine biosynthesis, ornithine => arginine (M00844)
